Organism: Rhizobium etli CFN 42. Proteins placed by automatic annotation (unreviewed entries).

Sub-pathway: formate from formaldehyde (glutathione route)
Step 1 of 3: S-(hydroxymethyl)glutathione synthase (EC 4.4.1.22). Genes: gfa (RHE_PF00400, Q2JYP6)
  S-(hydroxymethyl)glutathione = glutathione + formaldehyde [RHEA:22488]

Pathway: formaldehyde degradation (one-carbon metabolism) in Rhizobium etli CFN 42.
